1547448.3 (emmamglass/ProbioticsAndWomensHealth): Benzoate degradation
Organism: Arachnia rubra
3 reactions and 6 genes.
The model file names no subsystems; reactions are grouped by the subsystem or pathway that their identifiers have in BiGG, VMH, KEGG or MetaCyc, so a group may be only a fragment of its pathway.
The model names genes by KEGG entries, such as tbc:A0O31_00078. These are probably homologs, not this organism's own genes.

- 4-Carboxy-4-hydroxy-2-oxoadipate <=> 4-Oxalomesaconate + H2O in the cytosol. 2-Hydroxy-4-oxobutane-1,2,4-tricarboxylate 2,3-hydro-lyase (EC 4.2.1.83), encoded by tbc:A0O31_00078 or acad:UA74_15750.
- 4-Carboxymuconolactone + H+ => 3-oxoadipate-enol-lactone + CO2 in the cytosol. 4-Carboxymuconolactone carboxy-lyase (EC 4.1.1.44), encoded by rfr:Rfer_2441 or frt:F7308_0288 or shy:SHJG_8474.
- 3-oxoadipate-enol-lactone + H2O <=> 3-Oxoadipate + H+ in the cytosol. 4-Carboxymethylbut-3-en-4-olide enol-lactonohydrolase (EC 3.1.1.24), encoded by ppc:HMPREF9154_1191.

Genes: tbc:A0O31_00078, acad:UA74_15750, rfr:Rfer_2441, frt:F7308_0288, shy:SHJG_8474, ppc:HMPREF9154_1191